Glycolysis in Parathermosynechococcus lividus PCC 6715

Class: Carbohydrate degradation. Proteins placed by automatic annotation (unreviewed entries).

Sub-pathway: D-glyceraldehyde 3-phosphate and glycerone phosphate from D-glucose
Step 3 of 4: 6-phosphofructokinase (EC 2.7.1.11). Genes: pfkA (BRW62_07190, A0A2D2Q254)
  beta-D-fructose 6-phosphate + ATP = beta-D-fructose 1,6-bisphosphate + ADP + H(+) [RHEA:16109]

Sub-pathway: D-glyceraldehyde 3-phosphate from glycerone phosphate
Step 1 of 1: triose-phosphate isomerase (EC 5.3.1.1). Genes: tpiA (BRW62_05725, A0A2D2Q1F8)
  D-glyceraldehyde 3-phosphate = dihydroxyacetone phosphate [RHEA:18585]

Sub-pathway: pyruvate from D-glyceraldehyde 3-phosphate
Step 2 of 5: phosphoglycerate kinase (EC 2.7.2.3). Genes: pgk (BRW62_05855, A0A2D2Q1J5)
  (2R)-3-phosphoglycerate + ATP = (2R)-3-phospho-glyceroyl phosphate + ADP [RHEA:14801]
Step 3 of 5: phosphoglycerate mutase (2,3-diphosphoglycerate-dependent) (EC 5.4.2.11); phosphoglycerate mutase (2,3-diphosphoglycerate-independent) (EC 5.4.2.12). Genes: gpmI (BRW62_12070, A0A2D2Q4B8)
  (2R)-2-phosphoglycerate = (2R)-3-phosphoglycerate [RHEA:15901]
Step 4 of 5: phosphopyruvate hydratase (EC 4.2.1.11). Genes: eno (BRW62_02270, A0A2D2PZT4)
  (2R)-2-phosphoglycerate = phosphoenolpyruvate + H2O [RHEA:10164]
Step 5 of 5: pyruvate kinase (EC 2.7.1.40). Genes: BRW62_03710 (A0A2D2Q148), BRW62_11940 (A0A2D2Q4A5), BRW62_12480 (A0A2D2Q4Q2)
  pyruvate + ATP = phosphoenolpyruvate + ADP + H(+) [RHEA:18157]
